A KEGG organism pathway
Organism: Bacterioplanes sanyensis (Prokaryotes > Bacteria > other Gammaproteobacteria > Bacterioplanes)
Projected from a reference pathway through KEGG orthologs, so not all of it need apply to this organism.

Genes:
CHH28_12805: molecular chaperone HtpG [K04079]
CHH28_01435: tRNA-Met [K14230]
CHH28_11810: tRNA-Met [K14230]
CHH28_11815: tRNA-Met [K14230]
CHH28_17855: tRNA-Met [K14230]
CHH28_00550: molecular chaperone DnaK [K04043]
groL (CHH28_10570): chaperonin GroEL [K04077; EC 5.6.1.7]

Name of this pathway: Integrated stress response (ISR) signaling pathway - Bacterioplanes sanyensis
KEGG pathway bsan04156
Class: Cellular Processes > Cell growth and death
